Acarbose and validamycin biosynthesis - Achromobacter xylosoxidans A8
KEGG pathway axy00525
Organism: Achromobacter xylosoxidans A8 (Prokaryotes > Bacteria > Betaproteobacteria > Achromobacter)
Projected from a reference pathway through KEGG orthologs, so not all of it need apply to this organism.
Class: Metabolism > Biosynthesis of other secondary metabolites

[Reactions]
D-Glucose 1-phosphate => dTDP-glucose. dTTP + D-Glucose 1-phosphate <=> Diphosphate + dTDP-glucose (R02328, EC 2.7.7.24). Catalysed by glucose-1-phosphate thymidylyltransferase: rfbA (AXYL_06306).
dTDP-glucose => dTDP-4-oxo-6-deoxy-D-glucose. dTDP-glucose <=> dTDP-4-oxo-6-deoxy-D-glucose + H2O (R06513, EC 4.2.1.46). Catalysed by dTDP-glucose 4,6-dehydratase: rfbB (AXYL_06302).
